# A6I9D8
Organism: Rattus norvegicus (translated from human by orthology)
Evidence: text mining, prediction, high-throughput screens or automatic expansion of pathway diagrams; not curated as such by hand
Identifier: A6I9D8

Text-mined or predicted regulation:
1. Smad5 (SMAD family member 5) induces transcription of A6I9D8 [ExTRI; PMID 22595677]
2. Transcription factors without a cited paper, each regulates transcription of A6I9D8: A0A8I5ZMQ8, Egr1, Ets1, Hnf4a, Tfap2c [PAZAR, DoRothEA confidence D]; A0A8I6AE94 [ReMap, DoRothEA confidence D]; A6KC47 [ARACNe-GTEx, PAZAR, DoRothEA confidence D]; Jun, Tfap2a [RegNetwork, TRED, DoRothEA confidence D]